# Solute transport > carrier-mediated transport > MOP superfamily > MATE family > metabolite transporter (EDS5)

Organism: Setaria viridis
Source: MapMan bin assignment (PLAZA 5.0)

Genes assigned to this bin (1):
- LOC117852546 (protein DETOXIFICATION 46, chloroplastic)

Identifier: 24.2.4.1.2
Parent bin: Solute transport > carrier-mediated transport > MOP superfamily > MATE family
